L-leucine biosynthesis in Oleomonas cavernae

Class: Amino-acid biosynthesis. Proteins placed by automatic annotation (unreviewed entries).

Sub-pathway: L-leucine from 3-methyl-2-oxobutanoate
Step 1 of 4: 2-isopropylmalate synthase (EC 2.3.3.13). Genes: leuA (D3874_14510, A0A418WDL3)
  3-methyl-2-oxobutanoate + acetyl-CoA + H2O = (2S)-2-isopropylmalate + CoA + H(+) [RHEA:21524]
Step 3 of 4: 3-isopropylmalate dehydrogenase (EC 1.1.1.85). Genes: leuB (D3874_16905, A0A418WEP8)
  (2R,3S)-3-isopropylmalate + NAD(+) = 4-methyl-2-oxopentanoate + CO2 + NADH [RHEA:32271]
Step 4 of 4: branched-chain-amino-acid transaminase (EC 2.6.1.42). Genes: ilvE (D3874_06270, A0A418W9I7)
  L-isoleucine + 2-oxoglutarate = (S)-3-methyl-2-oxopentanoate + L-glutamate [RHEA:24801]
  L-valine + 2-oxoglutarate = 3-methyl-2-oxobutanoate + L-glutamate [RHEA:24813]
  L-leucine + 2-oxoglutarate = 4-methyl-2-oxopentanoate + L-glutamate [RHEA:18321]
